# Protein homeostasis > proteolysis > serine-type peptidase activities > mitochondrion Clp-type protease complex > proteolytic component ClpP2

Organism: Selaginella moellendorffii
Source: MapMan bin assignment (PLAZA 5.0)

Genes assigned to this bin (2):
- SMO118G0264
- SMO134G0269

Identifier: 19.4.2.8.1
Parent bin: Protein homeostasis > proteolysis > serine-type peptidase activities > mitochondrion Clp-type protease complex
